# Teichoic acid biosynthesis - Dechloromonas denitrificans
KEGG pathway dden00552
Organism: Dechloromonas denitrificans (Prokaryotes > Bacteria > Betaproteobacteria > Dechloromonas)
Genes are placed on KEGG's reference pathway by orthology. The organism may not use every step.
Class: Metabolism > Glycan biosynthesis and metabolism

Teichoic acids (TAs) are a class of cell surface glycopolymers found in the cell wall of Gram-positive bacteria. They are anionic polymers consisting of glycerol phosphate (GroP) or ribitol phosphate (RboP) repeat units linked by phosphodiester bonds. There are two types of teichoic acids: wall teichoic acid (WTA), which is attached to peptidoglycan by a disaccharide linkage unit, and lipoteichoic acid (LTA), which is attached to the plasma membrane by the Glc-DAG anchor. The repat units of both WTA and LTA may further be modified by glycosyl residues and/or D-alanine esters, generating structural variations.

Reactions
  di-trans,poly-cis-Undecaprenyl diphosphate => di-trans,poly-cis-Undecaprenyl phosphate. di-trans,poly-cis-Undecaprenyl diphosphate + H2O <=> di-trans,poly-cis-Undecaprenyl phosphate + Orthophosphate (R05627, EC 3.6.1.27). Catalysed by undecaprenyl-diphosphatase: KI615_20410.
  N-Acetyl-alpha-D-glucosaminyl-diphospho-ditrans,octacis-undecaprenol + UDP-N-acetyl-D-mannosamine => N-Acetyl-beta-D-mannosaminyl-(1->4)-N-acetyl-alpha-D-glucosaminyl-diphospho-ditrans,octacis-undecaprenol. UDP-N-acetyl-D-mannosamine + N-Acetyl-alpha-D-glucosaminyl-diphospho-ditrans,octacis-undecaprenol <=> N-Acetyl-beta-D-mannosaminyl-(1->4)-N-acetyl-alpha-D-glucosaminyl-diphospho-ditrans,octacis-undecaprenol + UDP (R06129, EC 2.4.1.187). Catalysed by N-acetylglucosaminyldiphosphoundecaprenol N-acetyl-beta-D-mannosaminyltransferase: KI615_10075.
  UDP-N-acetyl-alpha-D-glucosamine => UDP-2-acetamido-4-dehydro-2,6-dideoxyglucose. UDP-N-acetyl-alpha-D-glucosamine <=> UDP-2-acetamido-4-dehydro-2,6-dideoxyglucose + H2O (R10266, EC 4.2.1.135). Catalysed by UDP-N-acetylglucosamine 4,6-dehydratase: KI615_14700.
  UDP-D-glucose + 1,2-Diacyl-sn-glycerol => alpha-Glc-DAG. UDP-D-glucose + 1,2-Diacyl-sn-glycerol <=> UDP + alpha-Glc-DAG (R12902, EC 2.4.1.337). Catalysed by 1,2-diacylglycerol 3-alpha-glucosyltransferase: KI615_18755.
